Pentose and glucuronate interconversions - Chroococcidiopsis thermalis
KEGG pathway cthe00040
Organism: Chroococcidiopsis thermalis (Prokaryotes > Bacteria > Cyanobacteriota > Chroococcidiopsis)
Derived from the reference map by orthology, which does not show that the pathway is active here.
Class: Metabolism > Carbohydrate metabolism

Reactions
  UDP-glucose <=> UDP-glucuronate. UDP-glucose + H2O + 2 NAD+ <=> UDP-glucuronate + 2 NADH + 2 H+ (R00286, EC 1.1.1.22). Catalysed by UDPglucose 6-dehydrogenase: Chro_3979.
  Xylitol <=> D-Xylulose. Xylitol + NAD+ <=> D-Xylulose + NADH + H+ (R01896, EC 1.1.1.14). Catalysed by L-iditol 2-dehydrogenase: Chro_1904, Chro_2866.
  D-Xylulose <=> D-Xylulose 5-phosphate. ATP + D-Xylulose <=> ADP + D-Xylulose 5-phosphate (R01639, EC 2.7.1.17). Catalysed by xylulokinase: Chro_4534.
  2,5-Dioxopentanoate => 2-Oxoglutarate. 2,5-Dioxopentanoate + NAD+ + H2O <=> 2-Oxoglutarate + NADH + H+ (R11768, EC 1.2.1.-). Catalysed by alpha-ketoglutaric semialdehyde dehydrogenase: Chro_4118.
  4-Deoxy-L-threo-hex-4-enopyranuronate <=> 5-Dehydro-4-deoxy-D-glucuronate (R13196, EC 4.2.99.25). Catalysed by unsaturated pyranuronate lyase: Chro_3952.
  D-Ribulose 5-phosphate <=> D-Xylulose 5-phosphate (R01529, EC 5.1.3.1). Catalysed by ribulose-phosphate 3-epimerase: Chro_5189.
  D-Ribulose <=> D-Ribulose 5-phosphate. ATP + D-Ribulose <=> ADP + D-Ribulose 5-phosphate (R01526, EC 2.7.1.47). Catalysed by D-ribulokinase: Chro_0107.
